Organism: Roseococcus microcysteis NIBR12, genome GCF_014764365.1 (Alphaproteobacteria); 1 of 2 orthologous groups of one pathway present.

- AsnB, Asparagine synthetase B (glutamine-hydrolyzing) (COG0367; EC 6.3.5.4): ICW72_RS04875 (WP_191085197.1, 552 aa)
  L-aspartate + L-glutamine + ATP + H2O = L-asparagine + L-glutamate + AMP + diphosphate + H(+)
Not found in this genome: AsnA (COG2502)

Pathway or system: Asparagine biosynthesis.
